MapMan bin: Nucleotide metabolism > purines > extracellular ATP > ATP exporter (ANT1)
Species: Phyllostachys edulis
Database: MapMan bin assignment (PLAZA 5.0)
Identifier: 6.1.6.1
Parent bin: Nucleotide metabolism > purines > extracellular ATP

Genes assigned to this bin (1):
- PH02Gene12889
